Pathway: Riboflavin metabolism - Malacoplasma iowae
KEGG pathway miw00740
Organism: Malacoplasma iowae (Prokaryotes > Bacteria > Mycoplasmatota > Malacoplasma)
Derived from the reference map by orthology, which does not show that the pathway is active here.
Class: Metabolism > Metabolism of cofactors and vitamins

## Riboflavin biosynthesis, plants and bacteria, GTP => riboflavin/FMN/FAD (module M00125, complete in this genome)
1) GTP => 2,5-Diamino-6-(5-phospho-D-ribosylamino)pyrimidin-4(3H)-one. GTP + 4 H2O <=> Formate + 2,5-Diamino-6-(5-phospho-D-ribosylamino)pyrimidin-4(3H)-one + 2 Orthophosphate (R00425, EC 3.5.4.25). Catalysed by GTP cyclohydrolase II: ribA (EER00_02060); 3,4-dihydroxy 2-butanone 4-phosphate synthase / GTP cyclohydrolase II: ribB (EER00_05155).
2) 2,5-Diamino-6-(5-phospho-D-ribosylamino)pyrimidin-4(3H)-one => 5-Amino-6-(5'-phosphoribosylamino)uracil. 2,5-Diamino-6-(5-phospho-D-ribosylamino)pyrimidin-4(3H)-one + H2O <=> 5-Amino-6-(5'-phosphoribosylamino)uracil + Ammonia (R03459, EC 3.5.4.26). Catalysed by diaminohydroxyphosphoribosylaminopyrimidine deaminase / 5-amino-6-(5-phosphoribosylamino)uracil reductase: ribD (EER00_05145).
3) 5-Amino-6-(5'-phosphoribosylamino)uracil => 5-Amino-6-(5'-phospho-D-ribitylamino)uracil. 5-Amino-6-(5'-phospho-D-ribitylamino)uracil + NADP+ <=> 5-Amino-6-(5'-phosphoribosylamino)uracil + NADPH + H+ (R03458, EC 1.1.1.193). Catalysed by diaminohydroxyphosphoribosylaminopyrimidine deaminase / 5-amino-6-(5-phosphoribosylamino)uracil reductase: ribD.
4) 5-Amino-6-(5'-phospho-D-ribitylamino)uracil => 5-Amino-6-(1-D-ribitylamino)uracil. 5-Amino-6-(5'-phospho-D-ribitylamino)uracil + H2O <=> 5-Amino-6-(1-D-ribitylamino)uracil + Orthophosphate (R07280, EC 3.1.3.104). Catalysed by 5-amino-6-(5-phospho-D-ribitylamino)uracil phosphatase: EER00_00675.
5) New starting compound: D-Ribulose 5-phosphate => L-3,4-Dihydroxybutan-2-one 4-phosphate. D-Ribulose 5-phosphate <=> L-3,4-Dihydroxybutan-2-one 4-phosphate + Formate (R07281, EC 4.1.99.12). Catalysed by 3,4-dihydroxy 2-butanone 4-phosphate synthase: ribB.
6) 5-Amino-6-(1-D-ribitylamino)uracil + L-3,4-Dihydroxybutan-2-one 4-phosphate => 6,7-Dimethyl-8-(D-ribityl)lumazine. 5-Amino-6-(1-D-ribitylamino)uracil + L-3,4-Dihydroxybutan-2-one 4-phosphate <=> 6,7-Dimethyl-8-(D-ribityl)lumazine + 2 H2O + Orthophosphate (R04457, EC 2.5.1.78). Catalysed by 6,7-dimethyl-8-ribityllumazine synthase: ribE (EER00_05160).
7) 6,7-Dimethyl-8-(D-ribityl)lumazine => Riboflavin. 2 6,7-Dimethyl-8-(D-ribityl)lumazine <=> Riboflavin + 5-Amino-6-(1-D-ribitylamino)uracil (R00066, EC 2.5.1.9). Catalysed by riboflavin synthase: EER00_05150.
8) Riboflavin => FMN. ATP + Riboflavin <=> ADP + FMN (R00549, EC 2.7.1.26). Catalysed by riboflavin kinase / FMN adenylyltransferase: ribF (EER00_01655).
9) FMN => FAD. ATP + FMN <=> Diphosphate + FAD (R00161, EC 2.7.7.2). Catalysed by riboflavin kinase / FMN adenylyltransferase: ribF.

## Further reactions
- FMN => Reduced FMN. Reduced FMN + NAD+ <=> FMN + NADH + H+ (R05705, EC 1.5.1.39). Catalysed by FMN reductase [NAD(P)H]: EER00_01505.
- FMN => Reduced FMN. Reduced FMN + NADP+ <=> FMN + NADPH + H+ (R05706, EC 1.5.1.39). Catalysed by FMN reductase [NAD(P)H]: EER00_01505.

## Modules complete in this genome
- Riboflavin biosynthesis, plants and bacteria, GTP => riboflavin/FMN/FAD (M00125)
